Organism: Chryseobacterium carnipullorum. Proteins placed by automatic annotation (unreviewed entries).

Sub-pathway: 3-deoxy-D-manno-octulosonate from D-ribulose 5-phosphate
Step 2 of 3: 3-deoxy-8-phosphooctulonate synthase (EC 2.5.1.55). Genes: EG346_18660 (A0A1M7I7V4)
  D-arabinose 5-phosphate + phosphoenolpyruvate + H2O = 3-deoxy-alpha-D-manno-2-octulosonate-8-phosphate + phosphate [RHEA:14053]

Pathway: 3-deoxy-D-manno-octulosonate biosynthesis (carbohydrate biosynthesis) in Chryseobacterium carnipullorum.
